Histidine metabolism in Sulfurovum riftiae 1812E
Subsystem of EMBL GEMs Sulfurovum riftiae 1812E, a genome-scale metabolic model of Sulfurovum riftiae 1812E. It holds 9 reactions and 9 genes.
The model file names no subsystems; reactions are grouped by the subsystem or pathway that their identifiers have in BiGG, VMH, KEGG or MetaCyc, so a group may be only a fragment of its pathway.

1. Histidinol-phosphatase (HISTP), EC 3.1.3.15
   H2O + L-Histidinol phosphate => L-Histidinol + Phosphate  (cytosol)
   Genes: WP_067329891.1 or WP_067331871.1

2. Histidinol dehydrogenase (HISTD), EC 1.1.1.23
   H2O + L-Histidinol + 2 NAD+ => 3 H+ + L-Histidine + 2 NADH  (cytosol)
   Genes: WP_067328156.1

3. Phosphoribosylpyrophosphate synthetase (PRPPS), EC 2.7.6.1
   ATP + Alpha-D-Ribose 5-phosphate <=> AMP + H+ + 5-Phospho-alpha-D-ribose 1-diphosphate  (cytosol)
   Genes: WP_067331969.1

4. ATP phosphoribosyltransferase (ATPPRT), EC 2.4.2.17
   ATP + 5-Phospho-alpha-D-ribose 1-diphosphate => Diphosphate + 1-(5-Phosphoribosyl)-ATP  (cytosol)
   Genes: WP_067329348.1

5. Phosphoribosyl-ATP pyrophosphatase (PRATPP), EC 3.6.1.31
   H2O + 1-(5-Phosphoribosyl)-ATP => H+ + Diphosphate + 1-(5-Phosphoribosyl)-AMP  (cytosol)
   Genes: WP_067330160.1

6. Phosphoribosyl-AMP cyclohydrolase (PRAMPC), EC 3.5.4.19
   H2O + 1-(5-Phosphoribosyl)-AMP => 1-(5-Phosphoribosyl)-5-[(5-phosphoribosylamino)methylideneamino]imidazole-4-carboxamide  (cytosol)
   Genes: WP_067330160.1

7. 1-(5-phosphoribosyl)-5-[(5-phosphoribosylamino)methylideneamino)imidazole-4-carboxamide isomerase (PRMICI), EC 5.3.1.16
   1-(5-Phosphoribosyl)-5-[(5-phosphoribosylamino)methylideneamino]imidazole-4-carboxamide <=> 5-[(5-phospho-1-deoxyribulos-1-ylamino)methylideneamino]-1-(5-phosphoribosyl)imidazole-4-carboxamide  (cytosol)
   Genes: WP_067331201.1

8. Imidazole-glycerol-3-phosphate synthase (IG3PS), EC 4.1.3.-
   L-Glutamine + 5-[(5-phospho-1-deoxyribulos-1-ylamino)methylideneamino]-1-(5-phosphoribosyl)imidazole-4-carboxamide => 5-Amino-1-(5-Phospho-D-ribosyl)imidazole-4-carboxamide + D-erythro-1-(Imidazol-4-yl)glycerol 3-phosphate + L-Glutamate + H+  (cytosol)
   Genes: WP_067332407.1 or (WP_067331199.1 and WP_067332407.1)

9. Imidazoleglycerol-phosphate dehydratase (IGPDH), EC 4.2.1.19
   D-erythro-1-(Imidazol-4-yl)glycerol 3-phosphate => H2O + 3-(Imidazol-4-yl)-2-oxopropyl phosphate  (cytosol)
   Genes: WP_067331871.1